Nutrient uptake > metal homeostasis > iron > long-distance iron transport > metal chelator nicotianamine transporter (TCR)
Miscanthus sinensis, MapMan bin assignment (PLAZA 5.0)

Identifier: 25.4.2.5.3
Parent bin: Nutrient uptake > metal homeostasis > iron > long-distance iron transport

Genes assigned to this bin (14):
- Misin14G037600
- Misin08G233900
- Misin14G037700
- Misin01G293300
- Misin14G037300
- Misin15G048500
- Misin07G436200
- Misin15G048600
- Misin15G048700
- Misin02G282000
- Misin09G025200
- Misin10G021600
- Misin15G048400
- Misin14G037400
